Pyruvate fermentation in Streptococcus varani

Class: Fermentation. Proteins placed by automatic annotation (unreviewed entries).

Sub-pathway: formate from pyruvate
Step 1 of 1: formate C-acetyltransferase (EC 2.3.1.54). Genes: BN1356_00453 (A0A0E4H6X2)
  formate + acetyl-CoA = pyruvate + CoA [RHEA:11844]
